ECM-receptor interaction - Macrosteles quadrilineatus (aster leafhopper)
KEGG pathway mqu04512
Organism: Macrosteles quadrilineatus (aster leafhopper) (Eukaryotes > Animals > Insects > other Insecta)
Projected from a reference pathway through KEGG orthologs, so not all of it need apply to this organism.
Class: Environmental Information Processing > Signaling molecules and interaction

## Interactions and regulation (reference wiring, genes placed by orthology)
* 128998147 [COL2A] group (128998147 [COL2A], 128999069 [COL2A], 128986232 [COL4A], 128999831 [COL4A], 128999832 [COL4A], 128999544 [COL9A], 129001043 [COL9A]) activates 129002209 [ITGB1]/129002232 [ITGB1].
* LanB1 group (LanB1, wb, LanA, 128993807 [LAMC1], 128994077 [LAMC1]) activates 129002209 [ITGB1]/129002232 [ITGB1].
* 128998147 [COL2A] group activates 129002209 [ITGB1]/129002232 [ITGB1].
* LanB1 group activates 129002209 [ITGB1]/129002232 [ITGB1].
* LanB1 group activates 129002209 [ITGB1]/129002232 [ITGB1].
* Tsp activates 129002209 [ITGB1]/129002232 [ITGB1].
* 128998147 [COL2A] group activates 129002209 [ITGB1]/129002232 [ITGB1].
* 128998147 [COL2A] group activates 129002209 [ITGB1]/129002232 [ITGB1].
* LanB1 group activates 129002209 [ITGB1]/129002232 [ITGB1].
* LanB1 group activates 128998373 [SV2] group (128998373 [SV2], 129002633 [SV2], 129003051 [SV2], 129003872 [SV2]).
* 128998147 [COL2A] group activates 129002209 [ITGB1]/129002232 [ITGB1].
* 128998147 [COL2A] group activates 129002209 [ITGB1]/129002232 [ITGB1].
* LanB1 group activates 129002209 [ITGB1]/129002232 [ITGB1].
* LanB1 group activates 129002209 [ITGB1]/129002232 [ITGB1].

## Genes
* 128998147: collagen alpha-1(I) chain-like [K19719]
* 128999069: collagen alpha-1(I) chain-like [K19719]
* 128986232: collagen alpha-2(IV) chain-like isoform X1 [K06237]
* 128999831: collagen alpha-1(IV) chain-like [K06237]
* 128999832: collagen alpha-1(IV) chain-like [K06237]
* 128999544: collagen alpha-1(IX) chain-like [K08131]
* 129001043: collagen alpha-2(IX) chain-like isoform X1 [K08131]
* wb (128999821): laminin subunit alpha-1 [K05637]
* LanA (128996036): laminin subunit alpha [K06240]
* LanB1 (128997726): laminin subunit beta-1 [K05636]
* 128993807: laminin subunit gamma-1-like isoform X1 [K05635]
* 128994077: laminin subunit gamma-1-like isoform X1 [K05635]
* Tsp (128997629): cartilage oligomeric matrix protein [K04659]
* 129002209: integrin beta-PS-like isoform X1 [K05719]
* 129002232: integrin beta-PS-like isoform X1 [K05719]
* 128998373: synaptic vesicle glycoprotein 2C-like [K06258]
* 129002633: synaptic vesicle glycoprotein 2B-like [K06258]
* 129003051: synaptic vesicle glycoprotein 2B-like [K06258]
* 129003872: synaptic vesicle glycoprotein 2B isoform X1 [K06258]
* 128982733: uncharacterized protein LOC128982733 [K06262]
